Nucleotide salvage pathway in Enhydrobacter aerosaccus ATCC 27094
Subsystem of AGORA2 Enhydrobacter aerosaccus ATCC 27094, a genome-scale metabolic model of Enhydrobacter aerosaccus ATCC 27094, version 2.01. It holds 4 reactions and 4 genes.

- Adenine + 5-Phospho-alpha-D-ribose 1-diphosphate → AMP + Diphosphate in the cytosol. Adenine Phosphoribosyltransferase (EC 2.4.2.7, 2.4.2.8), encoded by Enhydrobacter_aerosaccus_ATCC_27094__.RAST.CDS.3913.
- Guanine + 5-Phospho-alpha-D-ribose 1-diphosphate → GMP + Diphosphate in the cytosol. Guanine Phosphoribosyltransferase (EC 2.4.2.22, 2.4.2.7, 2.4.2.8), encoded by Enhydrobacter_aerosaccus_ATCC_27094__.RAST.CDS.4114 or Enhydrobacter_aerosaccus_ATCC_27094__.RAST.CDS.6162.
- Hypoxanthine + 5-Phospho-alpha-D-ribose 1-diphosphate → IMP + Diphosphate in the cytosol. Hypoxanthine Phosphoribosyltransferase (Hypoxanthine) (EC 2.4.2.8), encoded by Enhydrobacter_aerosaccus_ATCC_27094__.RAST.CDS.4114.
- 5-Phospho-alpha-D-ribose 1-diphosphate + uracil → Diphosphate + UMP in the cytosol. uracil phosphoribosyltransferase (EC 2.4.2.9), encoded by Enhydrobacter_aerosaccus_ATCC_27094__.RAST.CDS.293 and unknown gene.